Glycerophospholipid metabolism in Phragmitibacter flavus

Class: Membrane lipid metabolism. Proteins placed by automatic annotation (unreviewed entries).

Member: glycerol-3-phosphate dehydrogenase [NAD(P)(+)] (EC 1.1.1.94); glycerol-3-phosphate dehydrogenase (NAD(+)) (EC 1.1.1.8). Genes: gpsA (FEM03_15415, A0A5R8KCP7), gpsA (FEM03_11570, A0A5R8KDN7)
  sn-glycerol 3-phosphate + NAD(+) = dihydroxyacetone phosphate + NADH + H(+) [RHEA:11092]
  sn-glycerol 3-phosphate + NADP(+) = dihydroxyacetone phosphate + NADPH + H(+) [RHEA:11096]
